Quorum sensing - Vagococcus carniphilus
KEGG pathway vcp02024
Organism: Vagococcus carniphilus (Prokaryotes > Bacteria > Bacilli > Vagococcus)
Projected from a reference pathway through KEGG orthologs, so not all of it need apply to this organism.
Only part of this genome's gene assignments is listed here.
Class: Cellular Processes > Cellular community - prokaryotes

Genes:
* H9L18_13725: glutamate decarboxylase [K01580; EC 4.1.1.15]
* H9L18_05230: branched-chain amino acid ABC transporter permease [K01998]
* H9L18_01980: ABC transporter ATP-binding protein [K02031]
* H9L18_09765: ABC transporter ATP-binding protein [K02031]
* secA (H9L18_05455): preprotein translocase subunit SecA [K03070; EC 7.4.2.8]
* secE (H9L18_02950): preprotein translocase subunit SecE [K03073]
* secG (H9L18_05135): preprotein translocase subunit SecG [K03075]
* secY (H9L18_01170): preprotein translocase subunit SecY [K03076]
* ffh (H9L18_07095): signal recognition particle protein [K03106; EC 3.6.5.4]
* ftsY (H9L18_02020): fused signal recognition particle receptor [K03110]
* yajC (H9L18_02380): preprotein translocase subunit YajC [K03210]
* H9L18_00755: membrane protein insertase YidC [K03217]
* H9L18_04470: peptide ABC transporter substrate-binding protein [K15580]
* H9L18_02145: helix-turn-helix domain-containing protein [K20375]
